Organism: Marine Group I thaumarchaeote. Proteins placed by automatic annotation (unreviewed entries).

Sub-pathway: L-seryl-tRNA(Sec) from L-serine and tRNA(Sec)
Step 1 of 1: serine--tRNA ligase (EC 6.1.1.11). Genes: serS (HX834_04485, A0A7K4N116)
  tRNA(Ser) + L-serine + ATP = L-seryl-tRNA(Ser) + AMP + diphosphate + H(+) [RHEA:12292]
  tRNA(Sec) + L-serine + ATP = L-seryl-tRNA(Sec) + AMP + diphosphate + H(+) [RHEA:42580]

Pathway: selenocysteinyl-tRNA(Sec) biosynthesis (aminoacyl-trna biosynthesis) in Marine Group I thaumarchaeote.
